Organism: Flintibacter hominis. Proteins placed by automatic annotation (unreviewed entries).

Sub-pathway: ppGpp from GTP
Step 1 of 2: GTP diphosphokinase (EC 2.7.6.5). Genes: H8S11_09215 (A0A8J6MDD1)
  GTP + ATP = guanosine 3'-diphosphate 5'-triphosphate + AMP [RHEA:22088]

Pathway: ppGpp biosynthesis (purine metabolism) in Flintibacter hominis.
